One subsystem of EMBL GEMs Desulfosporosinus acidiphilus SJ4, a genome-scale metabolic model of Desulfosporosinus acidiphilus SJ4: 5 reactions and 2 genes.
The model file names no subsystems; reactions are grouped by the subsystem or pathway that their identifiers have in BiGG, VMH, KEGG or MetaCyc, so a group may be only a fragment of its pathway.

1. 3  nucleotidase  3  AMP, EC 3.1.3.6
   H2O + 3'-AMP => Adenosine + Phosphate  (cytosol)
   Genes: WP_014827792.1

2. 3  nucleotidase  3  UMP, EC 3.1.3.6
   H2O + 3'-UMP => Phosphate + Uridine  (cytosol)
   Genes: WP_014827792.1

3. 3  nucleotidase  3  cMP, EC 3.1.3.6
   H2O + 3'-cmp => Cytidine + Phosphate  (cytosol)
   Genes: WP_014827792.1

4. 3  nucleotidase  guanosine 3  phosphate, EC 3.1.3.6
   H2O + 3'-GMP => Guanosine + Phosphate  (cytosol)
   Genes: WP_014827792.1

5. Phosphoribosylaminoimidazole synthetase, EC 6.3.3.1
   ATP + 2-(Formamido)-N1-(5-phospho-D-ribosyl)acetamidine => ADP + 5-amino-1-(5-phospho-D-ribosyl)imidazole + H+ + Phosphate  (cytosol)
   Genes: WP_014825935.1

Genes: WP_014827792.1, WP_014825935.1

Subsystem: Nucleotides and nucleic acids